G1/S DNA Damage Checkpoints

Organism: Drosophila melanogaster
Source: Reactome R-DME-69615

Inferred computationally, by protein orthology, from the curated human pathway; names of forms and residue numbers follow that pathway's proteins.

References, PMID: 26254915, 10229703

Part of: Cell Cycle Checkpoints
Contains the pathways:
- p53-Dependent G1/S DNA damage checkpoint
- p53-Independent G1/S DNA Damage Checkpoint

Members (sub-pathways included) (57): Cdk2, CkIalpha, Cul1, CycA, CycE, Lis-1, Prosalpha1, Prosalpha2, Prosalpha3, Prosalpha4, Prosalpha4T1, Prosalpha4T2, Prosalpha5, Prosalpha6, Prosalpha7, Prosbeta1, Prosbeta2, Prosbeta3, Prosbeta4, Prosbeta5, Prosbeta7, Roc1a, RpL40, RpS27A, Rpn1, Rpn11, Rpn12, Rpn13, Rpn2, Rpn3, Rpn5, Rpn6, Rpn7, Rpn8, Rpn9, Rpt1, Rpt2, Rpt3, Rpt4, Rpt5, Rpt6, SkpA, Ubi-p5E, Ubi-p63E, dap, dco, grp, gskt, lok, p38a, p38b, p38c, p53, sgg, stg, tefu, twe